PRPP biosynthesis

Organism: Hordeum vulgare subsp. vulgare
Source: BarleyCyc enzyme list, placed on PMN pathways by enzyme name (computationally predicted pathway/genome database)

Reaction steps:
1. D-ribose 5-phosphate + ATP => H+ + 5-phospho-α-D-ribose 1-diphosphate + AMP (EC 2.7.6.1; PRPPSYN-RXN)
   enzyme: ribose-phosphate diphosphokinase, encoded by HORVU.MOREX.r3.3HG0285900, HORVU.MOREX.r3.6HG0552190, HORVU.MOREX.r3.4HG0418670, HORVU.MOREX.r3.6HG0609390, HORVU.MOREX.r3.7HG0724610

Genes (5): HORVU.MOREX.r3.3HG0285900, HORVU.MOREX.r3.6HG0552190, HORVU.MOREX.r3.4HG0418670, HORVU.MOREX.r3.6HG0609390, HORVU.MOREX.r3.7HG0724610

Identifier: PWY0-662
Synonyms: 5-phosphoribosyl 1-pyrophosphate biosynthesis
Pathway class: Sugar Phosphate Biosynthesis
Linked pathways: D-ribose 5-phosphate -> pentose phosphate pathway (non-oxidative branch) -> ribose phosphorylation
Evidence in the reference record: experimental

Summary (from the reference record of this pathway):
General background: Phosphoribosyl-α-1-diphosphate (PRPP) is the starting point for the de novo biosynthesis of purines (see DENOVOPURINE3-PWY, superpathway of purine nucleotides de novo biosynthesis I) and histidine biosynthesis and is the phosphoribosyl donor involved in the biosynthesis and salvage of pyrimidines (see UMP biosynthesis, pyrimidine salvage pathway) and tryptophan biosynthesis. Therefore PRPP synthases catalyzing PRPP are believed to be essential for all free living organisms [PMID 15820655]. PRPP may be synthesized from ribose 5-phosphate by PRPP synthase or, alternately, by the enzymes phosphopentomutase, ribose 1-phosphokinase (putative), and ribose 1,5-bisphosphokinase as shown in E. coli [PMID 12700258]. About the pathway: The PRPP synthases catalyzing the formation of PRPP from ribose 5-phosphate (RPP) can be divided into two classes. Class 1 comprises the 'classical' PRPP synthases requiring inorganic phosphate (Pi) for maximal activity. Class 2 is a recently discovered novel group of PRPP synthases which do not need Pi for activity, exhibit a low specificity for diphosphoryl donors and lack allosteric regulation [PMID 11278632] [PMID 11604537]. The genes encoding four isoforms of 5-phospho-D-ribosyl alpha-1-diphosphate synthase, i.e. PRPP synthases 1 to 4 have been identified in Arabidopsis thaliana and partially characterized. PRPP synthases 1 and 2 belong to the classic class I and reach maximal activity only when provided with Pi whereas PRPP synthases 3 and 4 were independent of Pi for activity [PMID 10082968]. The occurrence of those two classes of PRPP synthases in plants has been discussed as a functional redundancy that may support the PRPP formation over a wide range and more independent of intracellular Pi concentrations.
